Lipopolysaccharide biosynthesis in Microvirga lupini

Class: Bacterial outer membrane biogenesis. Proteins placed by automatic annotation (unreviewed entries).

Member: 3-deoxy-8-phosphooctulonate synthase (EC 2.5.1.55). Genes: kdsA (FHR70_003042, A0A7W4VMN2)
  D-arabinose 5-phosphate + phosphoenolpyruvate + H2O = 3-deoxy-alpha-D-manno-2-octulosonate-8-phosphate + phosphate [RHEA:14053]
